MapMan bin: Protein translocation > mitochondrion > outer mitochondrion membrane TOM translocation system > component Tom22
Species: Oryza sativa Kitaake
Database: MapMan bin assignment (PLAZA 5.0)
Identifier: 23.2.1.4
Parent bin: Protein translocation > mitochondrion > outer mitochondrion membrane TOM translocation system

Genes assigned to this bin (2):
- OsKitaake02g026200
- OsKitaake02g177000
